Pathway: Ribosome biogenesis in eukaryotes - Momordica charantia (bitter melon)
KEGG pathway mcha03008
Organism: Momordica charantia (bitter melon) (Eukaryotes > Plants > Eudicots > Cucumber family)
Projected from a reference pathway through KEGG orthologs, so not all of it need apply to this organism.
Class: Genetic Information Processing > Translation

Ribosomes are the cellular factories responsible for making proteins. In eukaryotes, ribosome biogenesis involves the production and correct assembly of four rRNAs and about 80 ribosomal proteins. It requires hundreds of factors not present in the mature particle. In the absence of these proteins, ribosome biogenesis is stalled and cell growth is terminated even under optimal growth conditions. The primary pre-rRNA transcript is assembled into the 90S pre-ribosome, which contains both 40S and 60S assembly factors. Within this complex, the pre-rRNA is cleaved. pre-60S ribosomes are subjected to several sequential processing steps in the nucleoplasm involving numerous assembly intermediates before it is exported to the cytoplasm and matured into the 60S ribosomal subunit. The pre-40S ribosome is matured to the small ribosomal subunit in the cytoplasm by cleavage.

## Genes
  CKB4 (111022799): putative casein kinase II subunit beta-4 [K03115]
  CKB2 (111024769): casein kinase II subunit beta-1-like isoform X1 [K03115]
  111005000: casein kinase II subunit alpha-2-like [K03097; EC 2.7.11.1]
  111005613: casein kinase II subunit alpha-like [K03097; EC 2.7.11.1]
  111005795: casein kinase II subunit alpha-2 [K03097; EC 2.7.11.1]
  111020101: nucleolar protein 6 [K14544]
  111022313: uncharacterized protein LOC111022313 [K14545]
  111018389: WD repeat-containing protein 43 [K14546]
  111022989: WD repeat-containing protein 43 isoform X1 [K14546]
  111007425: U3 small nucleolar RNA-associated protein 4 homolog isoform X1 [K14548]
  SWA1 (111018477): protein SLOW WALKER 1 [K14549]
  111011660: uncharacterized protein At3g06530 [K14550]
  111007111: WD repeat-containing protein 75 [K14552]
  111015623: U3 small nucleolar RNA-associated protein 18 homolog [K14553]
  111018210: U3 small nucleolar RNA-associated protein 21 homolog [K14554]
  TOZ (111017213): transducin beta-like protein 3 [K14555]
  111023565: WD repeat-containing protein 3 [K14556]
  111012347: U3 small nucleolar RNA-associated protein 6 homolog [K14557]
  PWP2 (111021076): periodic tryptophan protein 2 [K14558]
  111007386: U3 small nucleolar ribonucleoprotein protein MPP10 [K14559]
  111022212: U3 small nucleolar ribonucleoprotein protein IMP3 [K14560]
  IMP4 (111024500): U3 small nucleolar ribonucleoprotein protein IMP4 [K14561]
  111011688: mediator of RNA polymerase II transcription subunit 36a-like [K14563; EC 2.1.1.-]
  111020385: probable mediator of RNA polymerase II transcription subunit 36b [K14563; EC 2.1.1.-]
  111007148: nucleolar protein 56-like [K14564]
  111013155: probable nucleolar protein 5-2 [K14565]
  111012970: NHP2-like protein 1 [K12845]
  111014423: NHP2-like protein 1 isoform X1 [K12845]
  NAP57 (111015035): H/ACA ribonucleoprotein complex subunit 4 [K11131; EC 5.4.99.-]
  111009083: H/ACA ribonucleoprotein complex subunit 2-like protein [K11129]
  111023158: putative H/ACA ribonucleoprotein complex subunit 1-like protein 1 [K11128]
  NOP10 (111022740): H/ACA ribonucleoprotein complex subunit 3-like protein [K11130]
  111025245: rRNA-processing protein FCF1 homolog [K14566]
  111017566: U3 small nucleolar RNA-associated protein 14 homolog [K14567]
  111016653: ribosomal RNA small subunit methyltransferase nep-1 [K14568; EC 2.1.1.260]
  111018323: ribosomal RNA small subunit methyltransferase NEP1-like [K14568; EC 2.1.1.260]
  111023246: ribosome biogenesis protein BMS1 homolog isoform X1 [K14569]
  111005369: RNA cytidine acetyltransferase 2-like [K14521; EC 2.3.1.-]
  111012240: probable RNA 3'-terminal phosphate cyclase-like protein [K11108]
  POP1 (111008472): ribonucleases P/MRP protein subunit POP1 [K01164; EC 3.1.26.5]
  111004973: uncharacterized protein LOC111004973 isoform X1 [K03538; EC 3.1.26.5]
  111014938: uncharacterized protein LOC111014938 isoform X1 [K03538; EC 3.1.26.5]
  EMB1687 (111012044): probable ribonuclease P/MRP protein subunit POP5 [K03537; EC 3.1.26.5]
  GAF1 (111015544): uncharacterized protein LOC111015544 isoform X1 [K03539; EC 3.1.26.5]
  111005697: small RNA degrading nuclease 1 [K14570; EC 3.1.-.-]
  111021144: small RNA degrading nuclease 5 [K14570; EC 3.1.-.-]
  111021263: oligoribonuclease isoform X1 [K13288; EC 3.1.-.-]
  111013945: 5'-3' exoribonuclease 3-like [K12619; EC 3.1.13.-]
  111004825: nucleolar GTP-binding protein 1-like [K06943]
  PDE318 (111016046): nucleolar GTP-binding protein 1 [K06943]
  ATNUG2 (111006286): nuclear/nucleolar GTPase 2 isoform X1 [K14537]
  NSN1 (111018449): guanine nucleotide-binding protein-like NSN1 [K14538]
  CDC48C (111020099): cell division control protein 48 homolog [K14571]
